Organism: Alkalispirillum mobile. Proteins placed by automatic annotation (unreviewed entries).

Sub-pathway: CMP-3-deoxy-D-manno-octulosonate from 3-deoxy-D-manno-octulosonate and CTP
Step 1 of 1: 3-deoxy-manno-octulosonate cytidylyltransferase (EC 2.7.7.38). Genes: kdsB (DFR31_0282, A0A498C8A9)
  3-deoxy-alpha-D-manno-oct-2-ulosonate + CTP = CMP-3-deoxy-beta-D-manno-octulosonate + diphosphate [RHEA:23448]

Pathway: CMP-3-deoxy-D-manno-octulosonate biosynthesis (nucleotide-sugar biosynthesis) in Alkalispirillum mobile.
